# Phenylalanine, tyrosine and tryptophan biosynthesis - Bison bison bison (American bison)
KEGG pathway bbis00400
Organism: Bison bison bison (American bison) (Eukaryotes > Animals > Mammals > Artiodactyla)
The steps and any description are KEGG's general ones. This genome's genes are matched to them by orthology.
Class: Metabolism > Amino acid metabolism

[Reactions]
Phenylpyruvate <=> L-Phenylalanine. L-Phenylalanine + 2-Oxoglutarate <=> Phenylpyruvate + L-Glutamate (R00694, EC 2.6.1.1, 2.6.1.5). Catalysed by tyrosine aminotransferase: TAT (104996626); aspartate aminotransferase, cytoplasmic: GOT1L1 (104987729), GOT1 (105002731); aspartate aminotransferase, mitochondrial: GOT2 (105004276).
3-(4-Hydroxyphenyl)pyruvate <=> L-Tyrosine. L-Tyrosine + 2-Oxoglutarate <=> 3-(4-Hydroxyphenyl)pyruvate + L-Glutamate (R00734, EC 2.6.1.1, 2.6.1.5). Catalysed by tyrosine aminotransferase: TAT; aspartate aminotransferase, cytoplasmic: GOT1L1, GOT1; aspartate aminotransferase, mitochondrial: GOT2.
L-Phenylalanine => Phenylpyruvate. L-Phenylalanine + H2O + Oxygen <=> Phenylpyruvate + Ammonia + Hydrogen peroxide (R00689, EC 1.4.3.2). Catalysed by L-amino-acid oxidase: IL4I1 (104995675), 105004981.
L-Phenylalanine => L-Tyrosine. Tetrahydrobiopterin + L-Phenylalanine + Oxygen <=> Dihydrobiopterin + L-Tyrosine + H2O (R01795, EC 1.14.16.1). Catalysed by phenylalanine-4-hydroxylase: PAH (104998317).
L-Tyrosine => 3-(4-Hydroxyphenyl)pyruvate. L-Tyrosine + H2O + Oxygen <=> 3-(4-Hydroxyphenyl)pyruvate + Ammonia + Hydrogen peroxide (R00729, EC 1.4.3.2). Catalysed by L-amino-acid oxidase: IL4I1, 105004981.
